Murein Biosynthesis in Anoxybacillus amylolyticus DSM 15939
Subsystem of EMBL GEMs Anoxybacillus amylolyticus DSM 15939, a genome-scale metabolic model of Anoxybacillus amylolyticus DSM 15939. It holds 3 reactions and 3 genes.
The model file names no subsystems; reactions are grouped by the subsystem or pathway that their identifiers have in BiGG, VMH, KEGG or MetaCyc, so a group may be only a fragment of its pathway.

1. Murein polymerizing transglycosylase (MPTG)
   2 Undecaprenyl-diphospho-N-acetylmuramoyl-(N-acetylglucosamine)-L-ala-D-glu-meso-2,6-diaminopimeloyl-D-ala-D-ala [cytosol] → 2 H+ [cytosol] + 2 Undecaprenyl diphosphate [cytosol] + Two linked disacharide pentapeptide murein units (uncrosslinked, middle of chain) [periplasm]
   Genes: WP_066322538.1 or WP_066323576.1

2. Murein crosslinking transpeptidase 1B:(A2pm->A2pm) (periplasm) (MCTP1Bpp)
   Two linked disacharide pentapeptide murein units (uncrosslinked, middle of chain) → D-Alanyl-D-alanine + Two disacharide linked murein units, pentapeptide corsslinked tripeptide (A2pm->A2pm) (middle of chain)  (periplasm)
   Genes: WP_066326213.1

3. Murein L,D-carboxypeptidase (murein5px3p) (periplasm) (MLDCP3App), EC 3.4.17.13
   H2O + Two disacharide linked murein units, pentapeptide corsslinked tripeptide (A2pm->A2pm) (middle of chain) → D-Alanyl-D-alanine + Two disacharide linked murein units, tripeptide crosslinked tripeptide (A2pm->A2pm) (middle of chain)  (periplasm)

Genes: WP_066326213.1, WP_066322538.1, WP_066323576.1